Organism: Baryphthengus martii. Proteins placed by automatic annotation (unreviewed entries).

Sub-pathway: GDP-L-fucose from GDP-alpha-D-mannose
Step 1 of 2: GDP-mannose 4,6-dehydratase (EC 4.2.1.47). Genes: Gmds (BARMAR_R12469, A0A7K9EJR9)
  GDP-alpha-D-mannose = GDP-4-dehydro-alpha-D-rhamnose + H2O [RHEA:23820]
Step 2 of 2: GDP-L-fucose synthase (EC 1.1.1.271). Genes: Tsta3 (BARMAR_R05453, A0A7K9EFK9)
  GDP-beta-L-fucose + NADP(+) = GDP-4-dehydro-alpha-D-rhamnose + NADPH + H(+) [RHEA:18885]

Pathway: GDP-L-fucose biosynthesis via de novo pathway (nucleotide-sugar biosynthesis) in Baryphthengus martii.
